Pathway: Phosphonate and phosphinate metabolism - Cajanus cajan (pigeon pea)
KEGG pathway ccaj00440
Organism: Cajanus cajan (pigeon pea) (Eukaryotes > Plants > Eudicots > Pea family)
Derived from the reference map by orthology, which does not show that the pathway is active here.
Class: Metabolism > Metabolism of other amino acids

Natural products containing carbon-phosphorous bonds, so-called C-P compounds, are derivatives of phosphonate and phosphinate with substitution of alkyl group for hydrogen of phosphorus-hydrogen bonds. C-P compounds have been found in many organisms, but only protists and bacteria, mostly Actinobacteria, have biosynthetic capacity. A common reaction in the biosynthetic pathway is C-P bond forming reaction from phosphoenolpyruvate (PEP) to phosphonopyruvate (PnPy) catalyzed by PEP phosphomutase. 2-Aminoethylphosphonate (AEP) is the most abundant C-P compound in the natural world. AEP derivatives include phosphonoprotein, phosphonoglycan, and phosphonolipid. Other known C-P compounds are bioactive substances used in medicine (antibiotics) and agriculture (herbicide) such as fosfomycin, FR-33289, rhizocticin, and bialaphos.

Reactions
- 2-Aminoethylphosphonate => CMP-2-aminoethylphosphonate. CTP + 2-Aminoethylphosphonate <=> Diphosphate + CMP-2-aminoethylphosphonate (R04247, EC 2.7.7.14). Catalysed by ethanolamine-phosphate cytidylyltransferase: 109799580, PECT1 (109818422).
- CMP-2-aminoethylphosphonate => Diacylglyceryl-2-aminoethylphosphonate. CMP-2-aminoethylphosphonate + 1,2-Diacyl-sn-glycerol <=> CMP + Diacylglyceryl-2-aminoethylphosphonate (R04920, EC 2.7.8.1). Catalysed by ethanolaminephosphotransferase: 109805605.
- N-Trimethyl-2-aminoethylphosphonate => CMP-N-trimethyl-2-aminoethylphosphonate. CTP + N-Trimethyl-2-aminoethylphosphonate <=> Diphosphate + CMP-N-trimethyl-2-aminoethylphosphonate (R02590, EC 2.7.7.15). Catalysed by choline-phosphate cytidylyltransferase: 109803518, CCT2 (109814375).
